L-proline biosynthesis in Myxococcus llanfairpwllgwyngyllgogerychwyrndrobwllllantysiliogogogochensis

Class: Amino-acid biosynthesis. Proteins placed by automatic annotation (unreviewed entries).

Sub-pathway: L-glutamate 5-semialdehyde from L-glutamate
Step 1 of 2: glutamate 5-kinase (EC 2.7.2.11). Genes: proB (FJV41_12605, A0A540X301)
  L-glutamate + ATP = L-glutamyl 5-phosphate + ADP [RHEA:14877]
